Organism: Sequoiadendron giganteum
Source: MapMan bin assignment (PLAZA 5.0)

Transcription factor (1):
SEGI_15492

MapMan bin: Nutrient uptake > nitrogen assimilation > nitrate uptake system > nitrate-CPK-NLP signalling network
Identifier: 25.1.2.4
Parent bin: Nutrient uptake > nitrogen assimilation > nitrate uptake system
Child terms with annotated genes: Nutrient uptake > nitrogen assimilation > nitrate uptake system > nitrate-CPK-NLP signalling network > transcription factor (NLP6/7) (1)
